Organism: Cohaesibacter celericrescens. Proteins placed by automatic annotation (unreviewed entries).

Member: aldose 1-epimerase (EC 5.1.3.3). Genes: C0081_20090 (A0A2N5XLF6), C0081_18600 (A0A2N5XME0)
  alpha-D-glucose = beta-D-glucose [RHEA:10264]

Pathway: hexose metabolism (carbohydrate metabolism) in Cohaesibacter celericrescens.
